# Citrate cycle (TCA cycle) - Lactobacillus taiwanensis
KEGG pathway lta00020
Organism: Lactobacillus taiwanensis (Prokaryotes > Bacteria > Bacilli > Lactobacillus)
The steps and any description are KEGG's general ones. This genome's genes are matched to them by orthology.
Class: Metabolism > Carbohydrate metabolism

The citrate cycle (TCA cycle, Krebs cycle) is an important aerobic pathway for the final steps of the oxidation of carbohydrates and fatty acids. The cycle starts with acetyl-CoA, the activated form of acetate, derived from glycolysis and pyruvate oxidation for carbohydrates and from beta oxidation of fatty acids. The two-carbon acetyl group in acetyl-CoA is transferred to the four-carbon compound of oxaloacetate to form the six-carbon compound of citrate. In a series of reactions two carbons in citrate are oxidized to CO2 and the reaction pathway supplies NADH for use in the oxidative phosphorylation and other metabolic processes. The pathway also supplies important precursor metabolites including 2-oxoglutarate. At the end of the cycle the remaining four-carbon part is transformed back to oxaloacetate. According to the genome sequence data, many organisms seem to lack genes for the full cycle, but contain genes for specific segments.

## Reactions
* Fumarate <=> (S)-Malate. (S)-Malate <=> Fumarate + H2O (R01082, EC 4.2.1.2). Catalysed by fumarate hydratase, class II: H1A07_03905.
* Oxaloacetate => Phosphoenolpyruvate. ATP + Oxaloacetate <=> ADP + Phosphoenolpyruvate + CO2 (R00341, EC 4.1.1.49). Catalysed by phosphoenolpyruvate carboxykinase (ATP): H1A07_00800.
